# External stimuli response > toxic compounds > arsenic

Organism: Gossypium hirsutum
Source: MapMan bin assignment (PLAZA 5.0)

External stimuli response > toxic compounds > arsenic > arsenate reductase (ACR2) (2):
- Gohir.D09G141300
- Gohir.A09G145200

External stimuli response > toxic compounds > arsenic > arsenate reductase (HAC) (6):
Gohir.A12G058200, Gohir.A13G122500, Gohir.A11G042200, Gohir.D13G126600, Gohir.D11G045700, Gohir.D12G058100

External stimuli response > toxic compounds > arsenic > glutathione-mediated detoxification (11):
- Gohir.A01G218300
- Gohir.A01G218400
- Gohir.A07G204800
- Gohir.A09G160500
- Gohir.A11G132100
- Gohir.A13G020900
- Gohir.D01G207200
- Gohir.D07G210800
- Gohir.D09G156100
- Gohir.D11G138100
- Gohir.D13G021400

External stimuli response > toxic compounds > arsenic > vacuolar sequestration (8):
- Gohir.A12G045600
- Gohir.A12G045700
- Gohir.A12G045800
- Gohir.A12G046000
- Gohir.D12G044800
- Gohir.D12G044900
- Gohir.D12G045000
- Gohir.D12G045100

Identifier: 26.7.2
Parent bin: External stimuli response > toxic compounds
Child terms with annotated genes: External stimuli response > toxic compounds > arsenic > arsenate reductase (ACR2) (2); External stimuli response > toxic compounds > arsenic > arsenate reductase (HAC) (6); External stimuli response > toxic compounds > arsenic > glutathione-mediated detoxification (11); External stimuli response > toxic compounds > arsenic > vacuolar sequestration (8)
